Helicobacter pylori 7.13_D3b

Carbohydrate-active enzymes of this genome, by CAZy family (locus or protein name [GenBank protein]).
Taxonomy ID: 210
Lineage: cellular organisms; Bacteria; Pseudomonadati; Campylobacterota; Epsilonproteobacteria; Campylobacterales; Helicobacteraceae; Helicobacter
Glycoside Hydrolases (GH) in 3 proteins; GlycosylTransferases (GT) in 22 proteins; Carbohydrate Esterases (CE) in 1 proteins; Carbohydrate-Binding Modules (CBM) in 1 proteins

GH23 (1): BXP16_04065 [AVH10581.1]
GH23+CBM50 (1): BXP16_07865 [AVH11243.1]
GH33 (1): BXP16_03735 [AVH10519.1]
GT2 (1): BXP16_07020 [AVH11104.1]
GT4 (1): BXP16_02260 [AVH10280.1]
GT8 (4): BXP16_06730 [AVH11050.1]; BXP16_07505 [AVH11184.1]; BXP16_06495 [AVH11007.1]; BXP16_01890 [AVH10217.1]
GT9 (4): BXP16_05280 [AVH10789.1]; BXP16_06140 (WaaC) [AVH10947.1]; BXP16_00925 [AVH10047.1]; BXP16_01435 (WaaF) [AVH10134.1]
GT11 (1): BXP16_07060 [AVH11112.1]
GT19 (1): BXP16_05165 [AVH10771.1]
GT25 (4): BXP16_03930 [AVH10554.1]; BXP16_04970 [AVH10734.1]; BXP16_04860 [AVH10716.1]; BXP16_03935 [AVH10555.1]
GT28 (1): BXP16_01625 (MurG) [AVH10169.1]
GT30 (1): BXP16_02830 [AVH10366.1]
GT51 (1): BXP16_03825 [AVH10535.1]
GT119 (2): BXP16_04540 [AVH11332.1]; BXP16_07925 [AVH11255.1]
GT121 (1): BXP16_05520 [AVH10832.1]
CE11 (1): BXP16_05585 [AVH10844.1]